Phosphatidylethanolamine biosynthesis in Sphingobacterium deserti

Class: Phospholipid metabolism. Proteins placed by automatic annotation (unreviewed entries).

Sub-pathway: phosphatidylethanolamine from CDP-diacylglycerol
Step 2 of 2: phosphatidylserine decarboxylase (EC 4.1.1.65). Genes: psd (DI53_1802, A0A0B8T8U4)
  a 1,2-diacyl-sn-glycero-3-phospho-L-serine + H(+) = a 1,2-diacyl-sn-glycero-3-phosphoethanolamine + CO2 [RHEA:20828]
